Fatty acid and lipid metabolism

Organism: Citrus clementina
Source: Plant Reactome R-CCL-3906998; GO: lipid metabolic process (GO:0006629)

Inferred computationally, by protein orthology, from the curated rice pathway; names of forms and residue numbers follow that pathway's proteins.

Parent pathway: Metabolism and regulation
Contains the pathways:
- Choline biosynthesis I (followed by: Choline biosynthesis III)
- Choline biosynthesis III
- Acyl-CoA synthetase pathway
- Cholesterol biosynthesis I
- Cholesterol biosynthesis II (via 24,25-dihydrolanosterol)
- Cholesterol biosynthesis III (via desmosterol)
- Glycolipid desaturation
- Lipid-A-precursor biosynthesis
- Cardiolipin biosynthesis
- Phospholipid biosynthesis I
- Sphingolipid metabolism

Members (sub-pathways included) (64): CICLE_v10017957mg, CICLE_v10027564mg, CICLE_v100326042mg, CICLE_v10033828mg, LOC18031209, LOC18031349, LOC18031756, LOC18031894, LOC18031990, LOC18033723, LOC18033958, LOC18034331, LOC18034677, LOC18034962, LOC18035201, LOC18035296, LOC18035569, LOC18035608, LOC18035947, LOC18036067, LOC18037761, LOC18037791, LOC18038227, LOC18038943, LOC18039328, LOC18040847, LOC18040941, LOC18041239, LOC18041314, LOC18041728, LOC18042007, LOC18042667, LOC18042701, LOC18043059, LOC18043157, LOC18043294, LOC18043934, LOC18044849, LOC18044972, LOC18045065, LOC18045281, LOC18045316, LOC18045506, LOC18048403, LOC18049705, LOC18049706, LOC18050867, LOC18051042, LOC18051087, LOC18051405, LOC18051592, LOC18051752, LOC18051803, LOC18052231, LOC18052387, LOC18052655, LOC18052748, LOC18052749, LOC18053012, LOC18053548, LOC18053825, LOC18054597, LOC18055178, LOC18056067